Aminoacyl-tRNA biosynthesis - Intestinibacillus sp. NTUH-41-i26
KEGG pathway int00970
Organism: Intestinibacillus sp. NTUH-41-i26 (Prokaryotes > Bacteria > Clostridia > Intestinibacillus)
Genes are placed on KEGG's reference pathway by orthology. The organism may not use every step.
Class: Genetic Information Processing > Translation

[Reactions]
* L-Tyrosine => L-Tyrosyl-tRNA(Tyr). ATP + L-Tyrosine + tRNA(Tyr) <=> AMP + Diphosphate + L-Tyrosyl-tRNA(Tyr) (R02918, EC 6.1.1.1). Catalysed by tyrosyl-tRNA synthetase: tyrS (RX717_09835).
* L-Alanine => L-Alanyl-tRNA. ATP + L-Alanine + tRNA(Ala) <=> AMP + Diphosphate + L-Alanyl-tRNA (R03038, EC 6.1.1.7). Catalysed by alanyl-tRNA synthetase: alaS (RX717_07790).
* L-Arginine => L-Arginyl-tRNA(Arg). ATP + L-Arginine + tRNA(Arg) <=> AMP + Diphosphate + L-Arginyl-tRNA(Arg) (R03646, EC 6.1.1.19). Catalysed by arginyl-tRNA synthetase: argS (RX717_13810).
* L-Aspartate => L-Aspartyl-tRNA(Asn). ATP + L-Aspartate + tRNA(Asn) <=> AMP + Diphosphate + L-Aspartyl-tRNA(Asn) (R03647, EC 6.1.1.23). Catalysed by nondiscriminating aspartyl-tRNA synthetase: aspS (RX717_11550).
* L-Asparaginyl-tRNA(Asn) => L-Aspartyl-tRNA(Asn). L-Asparaginyl-tRNA(Asn) + L-Glutamate + Orthophosphate + ADP <=> L-Aspartyl-tRNA(Asn) + L-Glutamine + ATP + H2O (R04212, EC 6.3.5.6). Catalysed by aspartyl-tRNA(Asn)/glutamyl-tRNA(Gln) amidotransferase subunit A: gatA (RX717_09065); aspartyl-tRNA(Asn)/glutamyl-tRNA(Gln) amidotransferase subunit B: gatB (RX717_09060); aspartyl-tRNA(Asn)/glutamyl-tRNA(Gln) amidotransferase subunit C: gatC (RX717_09070).
* L-Cysteine => L-Cysteinyl-tRNA(Cys). ATP + L-Cysteine + tRNA(Cys) <=> AMP + Diphosphate + L-Cysteinyl-tRNA(Cys) (R03650, EC 6.1.1.16). Catalysed by cysteinyl-tRNA synthetase: cysS (RX717_00765).
* L-Glutamine => Glutaminyl-tRNA. ATP + L-Glutamine + tRNA(Gln) <=> AMP + Diphosphate + Glutaminyl-tRNA (R03652, EC 6.1.1.18). Catalysed by glutaminyl-tRNA synthetase: RX717_07225.
* Glutaminyl-tRNA => L-Glutamyl-tRNA(Gln). Glutaminyl-tRNA + L-Glutamate + Orthophosphate + ADP <=> L-Glutamyl-tRNA(Gln) + L-Glutamine + ATP + H2O (R03905, EC 6.3.5.7). Catalysed by aspartyl-tRNA(Asn)/glutamyl-tRNA(Gln) amidotransferase subunit A: gatA; aspartyl-tRNA(Asn)/glutamyl-tRNA(Gln) amidotransferase subunit B: gatB; aspartyl-tRNA(Asn)/glutamyl-tRNA(Gln) amidotransferase subunit C: gatC.
* Glycine => Glycyl-tRNA(Gly). ATP + Glycine + tRNA(Gly) <=> AMP + Diphosphate + Glycyl-tRNA(Gly) (R03654, EC 6.1.1.14). Catalysed by glycyl-tRNA synthetase: RX717_06195.
* L-Histidine => L-Histidyl-tRNA(His). ATP + L-Histidine + tRNA(His) <=> AMP + Diphosphate + L-Histidyl-tRNA(His) (R03655, EC 6.1.1.21). Catalysed by histidyl-tRNA synthetase: hisS (RX717_04650).
* L-Isoleucine => L-Isoleucyl-tRNA(Ile). ATP + L-Isoleucine + tRNA(Ile) <=> AMP + Diphosphate + L-Isoleucyl-tRNA(Ile) (R03656, EC 6.1.1.5). Catalysed by isoleucyl-tRNA synthetase: ileS (RX717_07840).
* L-Leucine => L-Leucyl-tRNA. ATP + L-Leucine + tRNA(Leu) <=> AMP + Diphosphate + L-Leucyl-tRNA (R03657, EC 6.1.1.4). Catalysed by leucyl-tRNA synthetase: leuS (RX717_05910).
* L-Lysine => L-Lysyl-tRNA. ATP + L-Lysine + tRNA(Lys) <=> AMP + Diphosphate + L-Lysyl-tRNA (R03658, EC 6.1.1.6). Catalysed by lysyl-tRNA synthetase, class II: lysS (RX717_05795).
* L-Methionine => L-Methionyl-tRNA. ATP + L-Methionine + tRNA(Met) <=> AMP + Diphosphate + L-Methionyl-tRNA (R03659, EC 6.1.1.10). Catalysed by methionyl-tRNA synthetase: metG (RX717_04005).
* L-Methionyl-tRNA + 10-Formyltetrahydrofolate <=> Tetrahydrofolate + N-Formylmethionyl-tRNA (R03940, EC 2.1.2.9). Catalysed by methionyl-tRNA formyltransferase: fmt (RX717_02665).
* L-Phenylalanine => L-Phenylalanyl-tRNA(Phe). ATP + L-Phenylalanine + tRNA(Phe) <=> AMP + Diphosphate + L-Phenylalanyl-tRNA(Phe) (R03660, EC 6.1.1.20). Catalysed by phenylalanyl-tRNA synthetase alpha chain: pheS (RX717_12430); phenylalanyl-tRNA synthetase beta chain: pheT (RX717_12435).
* L-Proline => L-Prolyl-tRNA(Pro). ATP + L-Proline + tRNA(Pro) <=> AMP + Diphosphate + L-Prolyl-tRNA(Pro) (R03661, EC 6.1.1.15). Catalysed by prolyl-tRNA synthetase: proS (RX717_07610).
* L-Serine => L-Seryl-tRNA(Ser). ATP + L-Serine + tRNA(Ser) <=> AMP + Diphosphate + L-Seryl-tRNA(Ser) (R03662, EC 6.1.1.11). Catalysed by seryl-tRNA synthetase: serS (RX717_15710).
* L-Threonine => L-Threonyl-tRNA(Thr). ATP + L-Threonine + tRNA(Thr) <=> AMP + Diphosphate + L-Threonyl-tRNA(Thr) (R03663, EC 6.1.1.3). Catalysed by threonyl-tRNA synthetase: thrS (RX717_07595).
* L-Tryptophan => L-Tryptophanyl-tRNA(Trp). ATP + L-Tryptophan + tRNA(Trp) <=> AMP + Diphosphate + L-Tryptophanyl-tRNA(Trp) (R03664, EC 6.1.1.2). Catalysed by tryptophanyl-tRNA synthetase: trpS (RX717_08565).
* L-Valine => L-Valyl-tRNA(Val). ATP + L-Valine + tRNA(Val) <=> AMP + Diphosphate + L-Valyl-tRNA(Val) (R03665, EC 6.1.1.9). Catalysed by valyl-tRNA synthetase: RX717_12425.
* L-Aspartate => L-Aspartyl-tRNA(Asp). tRNA(Asp) + L-Aspartate + ATP <=> L-Aspartyl-tRNA(Asp) + Diphosphate + AMP (R05577, EC 6.1.1.12, 6.1.1.23). Catalysed by aspartyl-tRNA synthetase: aspS (RX717_04665); nondiscriminating aspartyl-tRNA synthetase: aspS.
* L-Glutamate => L-Glutamyl-tRNA(Glu). tRNA(Glu) + L-Glutamate + ATP <=> L-Glutamyl-tRNA(Glu) + Diphosphate + AMP (R05578, EC 6.1.1.17). Catalysed by glutamyl-tRNA synthetase: gluQRS (RX717_04325), RX717_07220.
* L-Serine => L-Seryl-tRNA(Sec). ATP + L-Serine + tRNA(Sec) <=> AMP + Diphosphate + L-Seryl-tRNA(Sec) (R08218, EC 6.1.1.11). Catalysed by seryl-tRNA synthetase: serS.
